Streptococcus pneumoniae D39: enzymatic reactions outside pathways, EC 1.2

Source: SPNE373153Cyc

Reactions:
- D-glyceraldehyde 3-phosphate + phosphate + NAD(P)+ <=> 1,3-bisphospho-D-glycerate + NAD(P)H + H+ (EC 1.2.1.59; GAPDHSYNEC-RXN)
   enzyme: glyceraldehyde-3-phosphate dehydrogenase, encoded by gap (SPD_1823); located in cytoplasm
- H+ + pyruvate + phosphate + oxygen <=> acetylphosphate + CO2 + hydrogen peroxide (EC 1.2.3.3; 1.2.3.3-RXN)
   enzyme: pyruvate oxidase, encoded by spxB (SPD_0636); located in cytoplasm
- D-glyceraldehyde 3-phosphate + NADP+ + H2O <=> 2 H+ + 3-phospho-D-glycerate + NADPH (EC 1.2.1.9; 1.2.1.9-RXN)
   enzyme: glyceraldehyde-3-phosphate dehydrogenase, encoded by gap (SPD_1823), gapN (SPD_1004); located in cytoplasm
- (S)-3-methyl-2-oxopentanoate + an [apo BCAA dehydrogenase E2 protein] N6-lipoyl-L-lysine <=> [lipoamide acyltransferase] N6-S-[2-methylbutanoyl]dihydrolipoyl-L-lysine + CO2 (EC 1.2.4.4; METHYLVALERATE-RXN)
   enzyme: acetoin dehydrogenase, E1 component subunit beta, encoded by SPD_1027; located in cytoplasm
- 4-methyl-2-oxopentanoate + an [apo BCAA dehydrogenase E2 protein] N6-lipoyl-L-lysine + H+ <=> a [apo BCAA dehydrogenase E2 protein] N6-S-[3-methylbutanoyl]dihydrolipoyl-L-lysine + CO2 (EC 1.2.4.4; KETOISOCAPROATE-RXN)
   enzyme: acetoin dehydrogenase, E1 component subunit beta, encoded by SPD_1027; located in cytoplasm
